L-threonine biosynthesis in Altericroceibacterium endophyticum

Class: Amino-acid biosynthesis. Proteins placed by automatic annotation (unreviewed entries).

Sub-pathway: L-threonine from L-aspartate
Step 1 of 5: aspartate kinase (EC 2.7.2.4). Genes: GRI91_06555 (A0A6I4T4U1)
  L-aspartate + ATP = 4-phospho-L-aspartate + ADP [RHEA:23776]
Step 2 of 5: aspartate-semialdehyde dehydrogenase (EC 1.2.1.11). Genes: asd (GRI91_01640, A0A6I4T296)
  L-aspartate 4-semialdehyde + phosphate + NADP(+) = 4-phospho-L-aspartate + NADPH + H(+) [RHEA:24284]
Step 4 of 5: homoserine kinase (EC 2.7.1.39). Genes: thrB (GRI91_12095, A0A6I4T8Q4)
  L-homoserine + ATP = O-phospho-L-homoserine + ADP + H(+) [RHEA:13985]
Step 5 of 5: threonine synthase (EC 4.2.3.1). Genes: GRI91_14180 (A0A6I4TAM2)
  O-phospho-L-homoserine + H2O = L-threonine + phosphate [RHEA:10840]

Not placed at a step:
Other members. Genes: GRI91_08415 (A0A6I4T7L4)
